Organism: Baumannia cicadellinicola str. Hc (Homalodisca coagulata). Proteins placed by automatic annotation (unreviewed entries).

Sub-pathway: isopentenyl diphosphate from 1-deoxy-D-xylulose 5-phosphate
Step 4 of 6: 2-C-methyl-D-erythritol 2,4-cyclodiphosphate synthase (EC 4.6.1.12). Genes: ispF (BCI_0210, Q1LTP9)
  4-CDP-2-C-methyl-D-erythritol 2-phosphate = 2-C-methyl-D-erythritol 2,4-cyclic diphosphate + CMP [RHEA:23864]

Pathway: isopentenyl diphosphate biosynthesis via DXP pathway (isoprenoid biosynthesis) in Baumannia cicadellinicola str. Hc (Homalodisca coagulata).
